Isopentenyl diphosphate biosynthesis via mevalonate pathway in Caloenas nicobarica

Class: Isoprenoid biosynthesis. Proteins placed by automatic annotation (unreviewed entries).

Sub-pathway: isopentenyl diphosphate from (R)-mevalonate
Step 1 of 3: mevalonate kinase (EC 2.7.1.36). Genes: Mvk (CALNIC_R13791, A0A7K6SR13)
  (R)-mevalonate + ATP = (R)-5-phosphomevalonate + ADP + H(+) [RHEA:17065]

Not placed at a step:
Other members. Genes: Pmvk (CALNIC_R13049, A0A7K6TFN2)
